EMBL GEMs Proteiniborus ethanoligenes DSM 21650: Transport, Inner Membrane
Organism: Proteiniborus ethanoligenes DSM 21650
86 reactions and 27 genes.
The model file names no subsystems; reactions are grouped by the subsystem or pathway that their identifiers have in BiGG, VMH, KEGG or MetaCyc, so a group may be only a fragment of its pathway.

- 1,2-Diacyl-sn-glycerol (didodecanoyl, n-C12:0) [periplasm] → 1,2-Diacyl-sn-glycerol (didodecanoyl, n-C12:0) [cytosol]. 1,2 diacylglycerol transport via flipping (periplasm to cytoplasm, n-C12:0), no gene assigned.
- 1,2-Diacyl-sn-glycerol (ditetradecanoyl, n-C14:0) [periplasm] → 1,2-Diacyl-sn-glycerol (ditetradecanoyl, n-C14:0) [cytosol]. 1,2 diacylglycerol transport via flipping (periplasm to cytoplasm, n-C14:0), no gene assigned.
- 1,2-Diacyl-sn-glycerol (dihexadecanoyl, n-C16:0) [periplasm] → 1,2-Diacyl-sn-glycerol (dihexadecanoyl, n-C16:0) [cytosol]. 1,2 diacylglycerol transport via flipping (periplasm to cytoplasm, n-C16:0), no gene assigned.
- 1,2-Diacyl-sn-glycerol (dihexadec-9-enoyl, n-C16:1) [periplasm] → 1,2-Diacyl-sn-glycerol (dihexadec-9-enoyl, n-C16:1) [cytosol]. 1,2 diacylglycerol transport via flipping (periplasm to cytoplasm, n-C16:1), no gene assigned.
- 1,2-Diacyl-sn-glycerol (dioctadecanoyl, n-C18:0) [periplasm] → 1,2-Diacyl-sn-glycerol (dioctadecanoyl, n-C18:0) [cytosol]. 1,2 diacylglycerol transport via flipping (periplasm to cytoplasm, n-C18:0), no gene assigned.
- 1,2-Diacyl-sn-glycerol (dioctadec-11-enoyl, n-C18:1) [periplasm] → 1,2-Diacyl-sn-glycerol (dioctadec-11-enoyl, n-C18:1) [cytosol]. 1,2 diacylglycerol transport via flipping (periplasm to cytoplasm, n-C18:1), no gene assigned.
- 2-Acyl-sn-glycero-3-phosphoethanolamine (n-C12:0) [periplasm] → 2-Acyl-sn-glycero-3-phosphoethanolamine (n-C12:0) [cytosol]. 2-Acyl-sn-glycero-3-phosphoethanolamine (n-C12:0) transporter via facilitated diffusion (periplasm), no gene assigned.
- 2-Acyl-sn-glycero-3-phosphoethanolamine (n-C14:0) [periplasm] → 2-Acyl-sn-glycero-3-phosphoethanolamine (n-C14:0) [cytosol]. 2-Acyl-sn-glycero-3-phosphoethanolamine (n-C14:0) transporter via facilitated diffusion (periplasm), no gene assigned.
- 2-Acyl-sn-glycero-3-phosphoethanolamine (n-C14:1) [periplasm] → 2-Acyl-sn-glycero-3-phosphoethanolamine (n-C14:1) [cytosol]. 2-Acyl-sn-glycero-3-phosphoethanolamine (n-C14:1) transporter via facilitated diffusion (periplasm), no gene assigned.
- 2-Acyl-sn-glycero-3-phosphoethanolamine (n-C16:0) [periplasm] → 2-Acyl-sn-glycero-3-phosphoethanolamine (n-C16:0) [cytosol]. 2-Acyl-sn-glycero-3-phosphoethanolamine (n-C16:0) transporter via facilitated diffusion (periplasm), no gene assigned.
- 2-Acyl-sn-glycero-3-phosphoethanolamine (n-C18:0) [periplasm] → 2-Acyl-sn-glycero-3-phosphoethanolamine (n-C18:0) [cytosol]. 2-Acyl-sn-glycero-3-phosphoethanolamine (n-C18:0) transporter via facilitated diffusion (periplasm), no gene assigned.
- 2-Acyl-sn-glycero-3-phosphoethanolamine (n-C18:1) [periplasm] → 2-Acyl-sn-glycero-3-phosphoethanolamine (n-C18:1) [cytosol]. 2-Acyl-sn-glycero-3-phosphoethanolamine (n-C18:1) transporter via facilitated diffusion (periplasm), no gene assigned.
- 2-Acyl-sn-glycero-3-phosphoglycerol (n-C18:0) [periplasm] → 2-Acyl-sn-glycero-3-phosphoglycerol (n-C18:0) [cytosol]. 2-Acyl-sn-glycero-3-phosphoglycerol (n-C18:0) transporter via facilitated diffusion (periplasm), no gene assigned.
- 2-Acyl-sn-glycero-3-phosphoglycerol (n-C18:1) [periplasm] → 2-Acyl-sn-glycero-3-phosphoglycerol (n-C18:1) [cytosol]. 2-Acyl-sn-glycero-3-phosphoglycerol (n-C18:1) transporter via facilitated diffusion (periplasm), no gene assigned.
- H+ [periplasm] + 3-Methylbutanoic acid [periplasm] → H+ [cytosol] + 3-Methylbutanoic acid [cytosol]. H+/Isovalerate symport (periplasm), no gene assigned.
- H+ [periplasm] + 3-Oxoadipate [periplasm] ⇌ H+ [cytosol] + 3-Oxoadipate [cytosol]. 3OXOADPt LPAREN pp RPAREN, no gene assigned.
- Acetoacetate [periplasm] + H+ [periplasm] ⇌ Acetoacetate [cytosol] + H+ [cytosol]. Acetoacetate transport via proton symport  (periplasm), encoded by WP_091727093.1.
- Acetate [cytosol] + H+ [cytosol] → Acetate [periplasm] + H+ [periplasm]. Acetate transport out via proton symport (periplasm), no gene assigned.
- Adenine [periplasm] + H+ [periplasm] ⇌ Adenine [cytosol] + H+ [cytosol]. Adenine transport via proton symport (reversible) (periplasm), encoded by WP_091728400.1.
- ATP [cytosol] + H2O [cytosol] + D-Alanyl-D-alanine [periplasm] → ADP [cytosol] + D-Alanyl-D-alanine [cytosol] + H+ [cytosol] + Phosphate [cytosol]. D-alanyl-D-alanine (DalaDala) transport via ABC system (periplasm), encoded by (WP_091726220.1 and WP_091729655.1 and WP_091730102.1 and WP_091730105.1 and WP_091730108.1) or (WP_091726220.1 and WP_091730102.1 and WP_091730105.1 and WP_091730108.1 and WP_091731358.1) or (WP_091729653.1 and WP_091730102.1 and WP_091730105.1 and WP_091730108.1 and WP_091731358.1).
- L-Alanine [periplasm] + Sodium [periplasm] → L-Alanine [cytosol] + Sodium [cytosol]. L-alanine transport in via sodium symport (periplasm), encoded by WP_091727746.1.
- ATP [cytosol] + H2O [cytosol] + Butanesulfonate [periplasm] → ADP [cytosol] + Butanesulfonate [cytosol] + H+ [cytosol] + Phosphate [cytosol]. Butanesulfonate transport via ABC system (periplasm), encoded by WP_091727430.1 and WP_091727433.1 and WP_091727435.1.
- Butyrate (n-C4:0) [periplasm] + H+ [periplasm] ⇌ Butyrate (n-C4:0) [cytosol] + H+ [cytosol]. Butyrate transport via proton symport, reversible (periplasm), encoded by WP_091727093.1.
- ATP [cytosol] + H2O [cytosol] + Cys-Gly [periplasm] → ADP [cytosol] + Cys-Gly [cytosol] + H+ [cytosol] + Phosphate [cytosol]. L-Cysteinylglycine (Cys-Gly) transport via ABC system (periplasm), encoded by (WP_091726220.1 and WP_091729655.1 and WP_091730102.1 and WP_091730105.1 and WP_091730108.1) or (WP_091726220.1 and WP_091730102.1 and WP_091730105.1 and WP_091730108.1 and WP_091731358.1) or (WP_091729653.1 and WP_091730102.1 and WP_091730105.1 and WP_091730108.1 and WP_091731358.1).
- CO2 [periplasm] ⇌ CO2 [cytosol]. CO2 transporter via diffusion (periplasm), spontaneous (no gene).
- Cytosine [periplasm] + H+ [periplasm] → Cytosine [cytosol] + H+ [cytosol]. Cytosine transport in via proton symport (periplasm), encoded by WP_091727926.1.
- H+ [periplasm] + D Arabinose [cytosol] → H+ [cytosol] + D Arabinose [periplasm]. D-arabinose transport via proton antiport (periplasm), encoded by WP_091727145.1.
- Ethanol [periplasm] ⇌ Ethanol [cytosol]. Ethanol reversible transport via diffusion (periplasm), spontaneous (no gene).
- GTP [cytosol] + H2O [cytosol] + Fe2+ [periplasm] → Fe2+ [cytosol] + GDP [cytosol] + H+ [cytosol] + Phosphate [cytosol]. Iron (II) transport via ABC system (GTP) (periplasm), encoded by WP_091733156.1.
- GTP [cytosol] + H2O [cytosol] + Fe3+ [periplasm] → Fe3+ [cytosol] + GDP [cytosol] + H+ [cytosol] + Phosphate [cytosol]. Iron (III) transport via ABC system (GTP) (periplasm), encoded by WP_091733156.1.
- ATP [cytosol] + Enterochelin [cytosol] + H2O [cytosol] → ADP [cytosol] + H+ [cytosol] + Phosphate [cytosol] + Enterochelin [periplasm]. Enterochelin transport2 via ABC system periplasm, encoded by WP_091731177.1.
- ATP [cytosol] + H2O [cytosol] + Glycerophosphoglycerol [periplasm] → ADP [cytosol] + Glycerophosphoglycerol [cytosol] + H+ [cytosol] + Phosphate [cytosol]. Sn-glycerol-3-phosphoglycerol transport via ABC system (periplasm), no gene assigned.
- D-Gluconate [periplasm] + H+ [periplasm] ⇌ D-Gluconate [cytosol] + H+ [cytosol]. D-gluconate transport via proton symport, reversible (periplasm), encoded by WP_091729765.1.
- D-Glucuronate [periplasm] + H+ [periplasm] ⇌ D-Glucuronate [cytosol] + H+ [cytosol]. D-glucuronate transport via proton symport, reversible (periplasm), no gene assigned.
- L-Glutamate [periplasm] + Sodium [periplasm] → L-Glutamate [cytosol] + Sodium [cytosol]. Na+/glutamate symport (periplasm), encoded by WP_091727965.1.
- Glycerol [cytosol] ⇌ Glycerol [periplasm]. Glycerol transport via channel (periplasm), spontaneous (no gene).
- Glycine [periplasm] + Sodium [periplasm] → Glycine [cytosol] + Sodium [cytosol]. Glycine transport in via sodium symport (periplasm), encoded by WP_091727746.1.
- Guanine [periplasm] + H+ [periplasm] → Guanine [cytosol] + H+ [cytosol]. Guanine transport in via proton symport (periplasm), encoded by WP_091728400.1.
- H2O [periplasm] ⇌ H2O [cytosol]. H2O transport via diffusion (periplasm), spontaneous (no gene).
- H2 [periplasm] ⇌ H2 [cytosol]. Hydrogen transport diffusion (periplasm), spontaneous (no gene).
- H+ [periplasm] + Hexanoate (n-C6:0) [periplasm] ⇌ H+ [cytosol] + Hexanoate (n-C6:0) [cytosol]. Hexanoate transport via proton symport, reversible (periplasm), encoded by WP_091727093.1.
- H+ [periplasm] + Hypoxanthine [periplasm] → H+ [cytosol] + Hypoxanthine [cytosol]. Hypoxanthine transport in via proton symport (periplasm), encoded by WP_091728400.1.
- H+ [periplasm] + L-Idonate [periplasm] ⇌ H+ [cytosol] + L-Idonate [cytosol]. L-idonate transport via proton symport, reversible (periplasm) (EC 3.6.3), encoded by WP_091729765.1.
- H+ [periplasm] + L-Isoleucine [periplasm] ⇌ H+ [cytosol] + L-Isoleucine [cytosol]. L-isoleucine reversible transport via proton symport (periplasm), no gene assigned.
- ATP [cytosol] + H2O [cytosol] + Isethionic acid [periplasm] → ADP [cytosol] + H+ [cytosol] + Isethionic acid [cytosol] + Phosphate [cytosol]. Isethionate transport via ABC system (periplasm), encoded by WP_091727430.1 and WP_091727433.1 and WP_091727435.1.
- Melibiose [cytosol] + H+ [periplasm] → H+ [cytosol] + Melibiose [periplasm]. Melibiose transport in via antiport (periplasm), no gene assigned.
- Methanol [periplasm] ⇌ Methanol [cytosol]. Methanol reversible transport via diffusion (periplasm), spontaneous (no gene).
- H+ [periplasm] + Nitrate [periplasm] → H+ [cytosol] + Nitrate [cytosol]. Nitrate transport in via proton symport (periplasm), no gene assigned.
- Formate [cytosol] + Oxalate [periplasm] ⇌ Oxalate [cytosol] + Formate [periplasm]. Oxalate:Formate antiporter (periplasm), encoded by WP_091728048.1.
- ATP [cytosol] + H2O [cytosol] + 1,2-didodecanoyl-sn-glycerol 3-phosphate [cytosol] → ADP [cytosol] + H+ [cytosol] + Phosphate [cytosol] + 1,2-didodecanoyl-sn-glycerol 3-phosphate [periplasm]. Phosphatidate transport via ABC system (n-C12:0, periplasm), encoded by WP_091728044.1.
- ATP [cytosol] + H2O [cytosol] + 1,2-ditetradecanoyl-sn-glycerol 3-phosphate [cytosol] → ADP [cytosol] + H+ [cytosol] + Phosphate [cytosol] + 1,2-ditetradecanoyl-sn-glycerol 3-phosphate [periplasm]. Phosphatidate transport via ABC system (n-C14:0, periplasm), encoded by WP_091728044.1.
- ATP [cytosol] + H2O [cytosol] + 1,2-dihexadecanoyl-sn-glycerol 3-phosphate [cytosol] → ADP [cytosol] + H+ [cytosol] + Phosphate [cytosol] + 1,2-dihexadecanoyl-sn-glycerol 3-phosphate [periplasm]. Phosphatidate transport via ABC system (n-C16:0, periplasm), encoded by WP_091728044.1.
- ATP [cytosol] + H2O [cytosol] + 1,2-dioctadec-11-enoyl-sn-glycerol 3-phosphate [cytosol] → ADP [cytosol] + H+ [cytosol] + Phosphate [cytosol] + 1,2-dioctadec-11-enoyl-sn-glycerol 3-phosphate [periplasm]. Phosphatidate transport via ABC system (n-C18:1, periplasm), encoded by WP_091728044.1.
- ATP [cytosol] + H2O [cytosol] + Phosphatidylethanolamine (didodecanoyl, n-C12:0) [cytosol] → ADP [cytosol] + H+ [cytosol] + Phosphate [cytosol] + Phosphatidylethanolamine (didodecanoyl, n-C12:0) [periplasm]. Phosphatidylethanolamine transport via ABC system (n-C12:0, periplasm), encoded by WP_091728044.1 or WP_091729688.1.
- ATP [cytosol] + H2O [cytosol] + Phosphatidylethanolamine (ditetradecanoyl, n-C14:0) [cytosol] → ADP [cytosol] + H+ [cytosol] + Phosphate [cytosol] + Phosphatidylethanolamine (ditetradecanoyl, n-C14:0) [periplasm]. Phosphatidylethanolamine transport via ABC system (n-C14:0, periplasm), encoded by WP_091728044.1.
- ATP [cytosol] + H2O [cytosol] + Phosphatidylethanolamine (ditetradec-7-enoyl, n-C14:1) [cytosol] → ADP [cytosol] + H+ [cytosol] + Phosphate [cytosol] + Phosphatidylethanolamine (ditetradec-7-enoyl, n-C14:1) [periplasm]. Phosphatidylethanolamine transport via ABC system (n-C14:1, periplasm), encoded by WP_091728044.1.
- ATP [cytosol] + H2O [cytosol] + Phosphatidylethanolamine (dihexadecanoyl, n-C16:0) [cytosol] → ADP [cytosol] + H+ [cytosol] + Phosphate [cytosol] + Phosphatidylethanolamine (dihexadecanoyl, n-C16:0) [periplasm]. Phosphatidylethanolamine transport via ABC system (n-C16:0, periplasm), encoded by WP_091728044.1 or WP_091729688.1.
- ATP [cytosol] + H2O [cytosol] + Phosphatidylethanolamine (dioctadecanoyl, n-C18:0) [cytosol] → ADP [cytosol] + H+ [cytosol] + Phosphate [cytosol] + Phosphatidylethanolamine (dioctadecanoyl, n-C18:0) [periplasm]. Phosphatidylethanolamine transport via ABC system (n-C18:0, periplasm), encoded by WP_091728044.1 or WP_091729688.1.
- ATP [cytosol] + H2O [cytosol] + Phosphatidylethanolamine (dioctadec-11-enoyl, n-C18:1) [cytosol] → ADP [cytosol] + H+ [cytosol] + Phosphate [cytosol] + Phosphatidylethanolamine (dioctadec-11-enoyl, n-C18:1) [periplasm]. Phosphatidylethanolamine transport via ABC system (n-C18:1, periplasm), encoded by WP_091728044.1 or WP_091729688.1.
- ATP [cytosol] + H2O [cytosol] + Phosphatidylglycerol (didodecanoyl, n-C12:0) [cytosol] → ADP [cytosol] + H+ [cytosol] + Phosphate [cytosol] + Phosphatidylglycerol (didodecanoyl, n-C12:0) [periplasm]. Phosphatidylglycerol transport via ABC system (n-C12:0, periplasm), encoded by WP_091728044.1.
- ATP [cytosol] + H2O [cytosol] + Phosphatidylglycerol (ditetradecanoyl, n-C14:0) [cytosol] → ADP [cytosol] + H+ [cytosol] + Phosphate [cytosol] + Phosphatidylglycerol (ditetradecanoyl, n-C14:0) [periplasm]. Phosphatidylglycerol transport via ABC system (n-C14:0, periplasm), encoded by WP_091728044.1.
- ATP [cytosol] + H2O [cytosol] + Phosphatidylglycerol (dihexadecanoyl, n-C16:0) [cytosol] → ADP [cytosol] + H+ [cytosol] + Phosphate [cytosol] + Phosphatidylglycerol (dihexadecanoyl, n-C16:0) [periplasm]. Phosphatidylglycerol transport via ABC system (n-C16:0, periplasm), encoded by WP_091728044.1.
- ATP [cytosol] + H2O [cytosol] + Phosphatidylglycerol (dihexadec-9-enoyl, n-C16:1) [cytosol] → ADP [cytosol] + H+ [cytosol] + Phosphate [cytosol] + Phosphatidylglycerol (dihexadec-9-enoyl, n-C16:1) [periplasm]. Phosphatidylglycerol transport via ABC system (n-C16:1, periplasm), encoded by WP_091728044.1.
- ATP [cytosol] + H2O [cytosol] + Phosphatidylglycerol (dioctadecanoyl, n-C18:0) [cytosol] → ADP [cytosol] + H+ [cytosol] + Phosphate [cytosol] + Phosphatidylglycerol (dioctadecanoyl, n-C18:0) [periplasm]. Phosphatidylglycerol transport via ABC system (n-C18:0, periplasm), encoded by WP_091728044.1.
- ATP [cytosol] + H2O [cytosol] + Phosphatidylglycerol (dioctadec-11-enoyl, n-C18:1) [cytosol] → ADP [cytosol] + H+ [cytosol] + Phosphate [cytosol] + Phosphatidylglycerol (dioctadec-11-enoyl, n-C18:1) [periplasm]. Phosphatidylglycerol transport via ABC system (n-C18:1, periplasm), encoded by WP_091728044.1.
- ATP [cytosol] + H2O [cytosol] + Phosphatidylglycerophosphate (didodecanoyl, n-C12:0) [cytosol] → ADP [cytosol] + H+ [cytosol] + Phosphate [cytosol] + Phosphatidylglycerophosphate (didodecanoyl, n-C12:0) [periplasm]. Phosphatidylglycerophosphate transport via ABC system (n-C12:0, periplasm), encoded by WP_091728044.1 or WP_091729688.1.
- ATP [cytosol] + H2O [cytosol] + Phosphatidylglycerophosphate (ditetradecanoyl, n-C14:0) [cytosol] → ADP [cytosol] + H+ [cytosol] + Phosphate [cytosol] + Phosphatidylglycerophosphate (ditetradecanoyl, n-C14:0) [periplasm]. Phosphatidylglycerophosphate transport via ABC system (n-C14:0, periplasm), encoded by WP_091728044.1.
- ATP [cytosol] + H2O [cytosol] + Phosphatidylglycerophosphate (dihexadecanoyl, n-C16:0) [cytosol] → ADP [cytosol] + H+ [cytosol] + Phosphate [cytosol] + Phosphatidylglycerophosphate (dihexadecanoyl, n-C16:0) [periplasm]. Phosphatidylglycerophosphate transport via ABC system (n-C16:0, periplasm), encoded by WP_091728044.1 or WP_091729688.1.
- ATP [cytosol] + H2O [cytosol] + Phosphatidylglycerophosphate (dihexadec-9-enoyl, n-C16:1) [cytosol] → ADP [cytosol] + H+ [cytosol] + Phosphate [cytosol] + Phosphatidylglycerophosphate (dihexadec-9-enoyl, n-C16:1) [periplasm]. Phosphatidylglycerophosphate transport via ABC system (n-C16:1, periplasm), encoded by WP_091728044.1 or WP_091729688.1.
- ATP [cytosol] + H2O [cytosol] + Phosphatidylglycerophosphate (dioctadecanoyl, n-C18:0) [cytosol] → ADP [cytosol] + H+ [cytosol] + Phosphate [cytosol] + Phosphatidylglycerophosphate (dioctadecanoyl, n-C18:0) [periplasm]. Phosphatidylglycerophosphate transport via ABC system (n-C18:0, periplasm), encoded by WP_091728044.1 or WP_091729688.1.
- ATP [cytosol] + H2O [cytosol] + Phosphatidylglycerophosphate (dioctadec-11-enoyl, n-C18:1) [cytosol] → ADP [cytosol] + H+ [cytosol] + Phosphate [cytosol] + Phosphatidylglycerophosphate (dioctadec-11-enoyl, n-C18:1) [periplasm]. Phosphatidylglycerophosphate transport via ABC system (n-C18:1, periplasm), encoded by WP_091728044.1 or WP_091729688.1.
- H2O [cytosol] + Diphosphate [cytosol] → 2 Phosphate [cytosol] + H+ [periplasm]. Inorganic diphosphatase (one proton translocation) (periplasm) (EC 3.6.1.1), encoded by WP_091731752.1.
- Sodium [periplasm] + Propionate (n-C3:0) [periplasm] → Sodium [cytosol] + Propionate (n-C3:0) [cytosol]. Na+/Propionate symporter (periplasm), encoded by WP_091728305.1.
- ATP [cytosol] + H2O [cytosol] + L-Prolinylglycine [periplasm] → ADP [cytosol] + H+ [cytosol] + Phosphate [cytosol] + L-Prolinylglycine [cytosol]. L-Prolinylglycine (Pro-Gly) transport via ABC system (periplasm), encoded by (WP_091726220.1 and WP_091729655.1 and WP_091730102.1 and WP_091730105.1 and WP_091730108.1) or (WP_091726220.1 and WP_091730102.1 and WP_091730105.1 and WP_091730108.1 and WP_091731358.1) or (WP_091729653.1 and WP_091730102.1 and WP_091730105.1 and WP_091730108.1 and WP_091731358.1).
- H+ [periplasm] + L-Proline [periplasm] ⇌ H+ [cytosol] + L-Proline [cytosol]. L-proline reversible transport via proton symport (periplasm), no gene assigned.
- Sodium [periplasm] + L-Proline [periplasm] → Sodium [cytosol] + L-Proline [cytosol]. Na+/Proline-L symporter (periplasm), encoded by WP_091728305.1.
- ATP [cytosol] + H2O [cytosol] + Putrescine [periplasm] → ADP [cytosol] + H+ [cytosol] + Phosphate [cytosol] + Putrescine [cytosol]. Putrescine transport via ABC system (periplasm) (EC 3.6.3.31), encoded by WP_091726909.1.
- H+ [periplasm] + Pyruvate [periplasm] ⇌ H+ [cytosol] + Pyruvate [cytosol]. Pyruvate reversible transport via proton symport (periplasm), no gene assigned.
- ATP [cytosol] + H2O [cytosol] + D-Ribose [periplasm] → ADP [cytosol] + H+ [cytosol] + Phosphate [cytosol] + D-Ribose [cytosol]. D-ribose transport via ABC system (periplasm) (EC 3.6.3.17), encoded by WP_091728765.1.
- ATP [cytosol] + H2O [cytosol] + Salmochelin-S4 [cytosol] → ADP [cytosol] + H+ [cytosol] + Phosphate [cytosol] + Salmochelin-S4 [periplasm]. Salmochelin S4 transport via ABC system periplasm, encoded by WP_091731177.1.
- ATP [cytosol] + H2O [cytosol] + Taurine [periplasm] → ADP [cytosol] + H+ [cytosol] + Phosphate [cytosol] + Taurine [cytosol]. Taurine transport via ABC system (periplasm) (EC 3.6.3.36), encoded by WP_091727430.1 and WP_091727433.1 and WP_091727435.1.
- Toluene [periplasm] ⇌ Toluene [cytosol]. Toluene transport via diffusion, no gene assigned.
- H+ [periplasm] + 4-Hydroxybenzoate [periplasm] ⇌ 4-Hydroxybenzoate [cytosol] + H+ [cytosol]. UHBZ1t LPAREN pp RPAREN, no gene assigned.
- H+ [periplasm] + L-Valine [periplasm] ⇌ H+ [cytosol] + L-Valine [cytosol]. L-valine reversible transport via proton symport (periplasm), no gene assigned.
- ATP [cytosol] + Reduced glutathione [cytosol] + H2O [cytosol] → ADP [cytosol] + H+ [cytosol] + Phosphate [cytosol] + Reduced glutathione [periplasm]. Glutathione export via ABC system (cytoplasm to periplasm), no gene assigned.
- ATP [cytosol] + H2O [cytosol] + Reduced glutathione [periplasm] → ADP [cytosol] + Reduced glutathione [cytosol] + H+ [cytosol] + Phosphate [cytosol]. Reduced glutathione via ABC system (periplasm), encoded by WP_091730102.1 and WP_091730105.1 and WP_091731358.1 and WP_091732283.1.